RHOBTB GTPase Cycle

Organism: Drosophila melanogaster
Source: Reactome R-DME-9706574

Inferred computationally, by protein orthology, from the curated human pathway; names of forms and residue numbers follow that pathway's proteins.

Evidence (PubMed): 27314390

Parent pathway: RHO GTPase cycle
Child pathways:
- RHOBTB2 GTPase cycle
- RHOBTB1 GTPase cycle

Genes (sub-pathways included) (32): Act5C, Actn, BRWD3, Bre1, CCT2, CCT6, CCT7, CG42458, CSN1b, CSN4, Cdc37, Cpsf6, Cul3, Dys, Hel25E, Hsp83, Pde11, Prm, Rbp6, RhoBTB, Rok, Srrm1, Txl, alien, jar, msi, snama, spen, tmod, tra2, trc, twf